Organism: Hordeum vulgare
Source: MapMan bin assignment (PLAZA 5.0)

Genes assigned to this bin (3):
- Horvu_MOREX_3H01G231300
- Horvu_MOREX_4H01G347400
- Horvu_MOREX_7H01G386000

MapMan bin: RNA biosynthesis > transcriptional regulation > transcriptional repression > transcriptional co-repressor (TPL/TPR)
Identifier: 15.5.51.1
Parent bin: RNA biosynthesis > transcriptional regulation > transcriptional repression
